MapMan bin: Photosynthesis > calvin cycle > ribulose-1,5-bisphosphat carboxylase/oxygenase (RuBisCo) activity > RuBisCo regulation > rbcL-mRNA stability factor (MRL1)
Species: Helianthus annuus
Database: MapMan bin assignment (PLAZA 5.0)
Identifier: 1.2.1.3.5
Parent bin: Photosynthesis > calvin cycle > ribulose-1,5-bisphosphat carboxylase/oxygenase (RuBisCo) activity > RuBisCo regulation

Genes assigned to this bin (1):
- HanXRQChr10g0296321
